A KEGG organism pathway
Organism: Kosakonia sacchari (Prokaryotes > Bacteria > Enterobacteria > Kosakonia)
The steps and any description are KEGG's general ones. This genome's genes are matched to them by orthology.

Genes
- C813_15090: hypothetical protein [K12340]
- C813_18810: outer membrane channel protein TolC [K12340]
- C813_15680: hypothetical protein [K03219]
- C813_15655: EscJ/YscJ/HrcJ family type III secretion inner membrane ring protein [K03222]
- C813_15730: EscR/YscR/HrcR family type III secretion system export apparatus protein [K03226]
- C813_15735: EscS/YscS/HrcS family type III secretion system export apparatus protein [K03227]
- C813_15740: EscT/YscT/HrcT family type III secretion system export apparatus protein [K03228]
- C813_15745: hypothetical protein [K03229]
- C813_15705: EscV/YscV/HrcV family type III secretion system export apparatus protein [K03230]
- fliI (C813_15715): flagellum-specific ATP synthase FliI [K03224; EC 7.4.2.8]
- C813_15725: hypothetical protein [K03225]
- C813_15665: hypothetical protein [K03223]
- C813_10050: protein-export membrane protein SecD [K03072]
- C813_10045: protein-export membrane protein SecF [K03074]
- C813_14200: preprotein translocase subunit SecE [K03073]
- C813_18235: preprotein translocase subunit SecG [K03075]
- C813_17655: preprotein translocase subunit SecY [K03076]
- C813_10055: preprotein translocase subunit YajC [K03210]
- C813_15520: membrane protein insertase YidC [K03217]
- C813_11260: preprotein translocase subunit SecA [K03070; EC 7.4.2.8]
- C813_11265: SecA regulator SecM [K13301]
- C813_16930: signal recognition particle-docking protein FtsY [K03110]
- C813_16185: protein-export chaperone SecB [K03071]
- C813_21470: signal recognition particle protein [K03106; EC 3.6.5.4]
- C813_14360: preprotein translocase subunit TatA [K03116]
- C813_14355: twin arginine-targeting protein translocase TatB [K03117]
- C813_14350: twin arginine-targeting protein translocase TatC [K03118]
- tatE (C813_08495): Sec-independent protein translocase TatE [K03425]
- C813_13200: transglycosylase [K03194]
- C813_13205: conjugal transfer protein [K03197]
- C813_13215: type IV secretion system protein VirB5 [K03200]
- C813_13235: P-type conjugative transfer protein VirB9 [K03204]
- C813_13220: conjugal transfer protein TrbL [K03201]
- C813_13230: hypothetical protein [K03203]
- C813_13240: hypothetical protein [K03195]
- C813_13210: ATPase [K03199; EC 7.4.2.8]
- C813_13245: P-type DNA transfer ATPase VirB11 [K03196; EC 7.4.2.8]
- C813_13720: type IV secretion protein Rhs [K11904]
- C813_16725: type IV secretion protein Rhs [K11904]
- C813_19235: type IV secretion protein Rhs [K11904]
- C813_24270: ImpA family type VI secretion-associated protein [K11904]
- C813_01465: hypothetical protein [K11903]
- C813_19225: Hcp family T6SS protein CtsH1 [K11903]
- C813_01420: type VI secretion system-associated lipoprotein [K11906]
- C813_19290: type VI secretion system-associated lipoprotein [K11906]
- C813_01435: type VI secretion system protein ImpL [K11891]
- C813_19260: type VI secretion protein VasK [K11891]
- C813_01430: hypothetical protein [K11892]
- C813_19215: hypothetical protein [K11892]
- C813_01520: ClpV1 family T6SS ATPase [K11907]
- C813_19230: ClpV1 family T6SS ATPase [K11907]

The pathway described above: Bacterial secretion system - Kosakonia sacchari
KEGG pathway ksa03070
Class: Environmental Information Processing > Membrane transport
